Selenocysteinyl-tRNA(Sec) biosynthesis in Salimicrobium jeotgali

Class: Aminoacyl-tRNA biosynthesis. Proteins placed by automatic annotation (unreviewed entries).

Sub-pathway: L-seryl-tRNA(Sec) from L-serine and tRNA(Sec)
Step 1 of 1: serine--tRNA ligase (EC 6.1.1.11). Genes: serS (MJ3_08090, K2H6V0)
  tRNA(Sec) + L-serine + ATP = L-seryl-tRNA(Sec) + AMP + diphosphate + H(+) [RHEA:42580]
  tRNA(Ser) + L-serine + ATP = L-seryl-tRNA(Ser) + AMP + diphosphate + H(+) [RHEA:12292]
